Organism: Fusarium gaditjirri. Proteins placed by automatic annotation (unreviewed entries).

Sub-pathway: D-glyceraldehyde 3-phosphate and glycerone phosphate from D-glucose
Step 1 of 4: hexokinase (EC 2.7.1.1). Genes: FGADI_4672 (A0A8H4TC52), FGADI_12302 (A0A8H4WNJ1)
  a D-hexose + ATP = a D-hexose 6-phosphate + ADP + H(+) [RHEA:22740]
  D-fructose + ATP = D-fructose 6-phosphate + ADP + H(+) [RHEA:16125]
Step 2 of 4: glucose-6-phosphate isomerase (EC 5.3.1.9). Genes: pgi (FGADI_3923, A0A8H4TEB5)
  alpha-D-glucose 6-phosphate = beta-D-fructose 6-phosphate [RHEA:11816]
Step 3 of 4: 6-phosphofructokinase (EC 2.7.1.11). Genes: FGADI_5094 (A0A8H4TBA4)
  beta-D-fructose 6-phosphate + ATP = beta-D-fructose 1,6-bisphosphate + ADP + H(+) [RHEA:16109]
Step 4 of 4: fructose-bisphosphate aldolase (EC 4.1.2.13). Genes: FGADI_8510 (A0A8H4T233)
  beta-D-fructose 1,6-bisphosphate = D-glyceraldehyde 3-phosphate + dihydroxyacetone phosphate [RHEA:14729]

Sub-pathway: D-glyceraldehyde 3-phosphate from glycerone phosphate
Step 1 of 1: triose-phosphate isomerase (EC 5.3.1.1). Genes: FGADI_3153 (A0A8H4TGW0)
  D-glyceraldehyde 3-phosphate = dihydroxyacetone phosphate [RHEA:18585]

Sub-pathway: pyruvate from D-glyceraldehyde 3-phosphate
Step 1 of 5: glyceraldehyde-3-phosphate dehydrogenase (phosphorylating) (EC 1.2.1.12); glyceraldehyde-3-phosphate dehydrogenase (NAD(P)(+)) (phosphorylating) (EC 1.2.1.59). Genes: FGADI_11598 (A0A8H4WQ16)
  D-glyceraldehyde 3-phosphate + phosphate + NAD(+) = (2R)-3-phospho-glyceroyl phosphate + NADH + H(+) [RHEA:10300]
Step 3 of 5: phosphoglycerate mutase (2,3-diphosphoglycerate-dependent) (EC 5.4.2.11); phosphoglycerate mutase (2,3-diphosphoglycerate-independent) (EC 5.4.2.12). Genes: FGADI_2958 (A0A8H4TH83), FGADI_11550 (A0A8H4WPZ3)
  (2R)-2-phosphoglycerate = (2R)-3-phosphoglycerate [RHEA:15901]
Step 4 of 5: phosphopyruvate hydratase (EC 4.2.1.11). Genes: FGADI_10515 (A0A8H4WR37)
  (2R)-2-phosphoglycerate = phosphoenolpyruvate + H2O [RHEA:10164]
Step 5 of 5: pyruvate kinase (EC 2.7.1.40). Genes: FGADI_5536 (A0A8H4T9U2)
  pyruvate + ATP = phosphoenolpyruvate + ADP + H(+) [RHEA:18157]

Not placed at a step:
Other members. Genes: FGADI_11544 (A0A8H4SUV5), FGADI_6395 (A0A8H4T7W1), FGADI_5172 (A0A8H4TAX9), FGADI_1756 (A0A8H4X264)

Pathway: glycolysis (carbohydrate degradation) in Fusarium gaditjirri.
